Acetyl-CoA biosynthesis in Dinoroseobacter shibae DFL 12 = DSM 16493

Class: Metabolic intermediate biosynthesis. Proteins placed by automatic annotation (unreviewed entries).

Sub-pathway: acetyl-CoA from acetate
Step 1 of 2: acetate kinase (EC 2.7.2.1). Genes: ackA (Dshi_0632, A8LQ92), ackA (Dshi_5006, C5ZZE2)
  acetate + ATP = acetyl phosphate + ADP [RHEA:11352]
